Glycogen biosynthesis in Zapornia atra

Class: Glycan biosynthesis. Proteins placed by automatic annotation (unreviewed entries).

Member: UTP--glucose-1-phosphate uridylyltransferase (EC 2.7.7.9). Genes: Ugp2 (ZAPATR_R03280, A0A7L3FRB5)
  alpha-D-glucose 1-phosphate + UTP + H(+) = UDP-alpha-D-glucose + diphosphate [RHEA:19889]
